L-proline biosynthesis in Sinorhizobium mexicanum

Class: Amino-acid biosynthesis. Proteins placed by automatic annotation (unreviewed entries).

Sub-pathway: L-glutamate 5-semialdehyde from L-glutamate
Step 1 of 2: glutamate 5-kinase (EC 2.7.2.11). Genes: proB (FKV68_19620, A0A859QEV8)
  L-glutamate + ATP = L-glutamyl 5-phosphate + ADP [RHEA:14877]
Step 2 of 2: glutamate-5-semialdehyde dehydrogenase (EC 1.2.1.41). Genes: proA (FKV68_19625, A0A859QDP0)
  L-glutamate 5-semialdehyde + phosphate + NADP(+) = L-glutamyl 5-phosphate + NADPH + H(+) [RHEA:19541]

Sub-pathway: L-glutamate 5-semialdehyde from L-ornithine
Step 1 of 1: ornithine aminotransferase (EC 2.6.1.13). Genes: rocD (FKV68_19000, A0A859QV24)
  a 2-oxocarboxylate + L-ornithine = L-glutamate 5-semialdehyde + an L-alpha-amino acid [RHEA:13877]

Sub-pathway: L-proline from L-glutamate 5-semialdehyde
Step 1 of 1: pyrroline-5-carboxylate reductase (EC 1.5.1.2). Genes: proC (FKV68_15110, A0A859QFU8)
  L-proline + NAD(+) = (S)-1-pyrroline-5-carboxylate + NADH + 2 H(+) [RHEA:14105]
  L-proline + NADP(+) = (S)-1-pyrroline-5-carboxylate + NADPH + 2 H(+) [RHEA:14109]
Step 1 of 1: pyrroline-5-carboxylate reductase (EC 1.5.1.2). Genes: proC (FKV68_00605, A0A859QNX2)
  L-proline + NADP(+) = (S)-1-pyrroline-5-carboxylate + NADPH + 2 H(+) [RHEA:14109]
  L-proline + NAD(+) = (S)-1-pyrroline-5-carboxylate + NADH + 2 H(+) [RHEA:14105]
